Cysteine biosynthesis in Dysosmobacter welbionis J115

Genome GCF_005121165.3 (Clostridia); 3 of 8 orthologous groups present.

- CysH, Phosphoadenylyl sulfate (PAPS) reductase (COG0175; EC 1.8.4.8): EIO64_RS02160 (WP_006876459.1, 269 aa), EIO64_RS12125 (WP_136891410.1, 246 aa), EIO64_RS15355 (WP_136891581.1, 252 aa)
  [thioredoxin]-disulfide + sulfite + adenosine 3',5'-bisphosphate + 2 H(+) = [thioredoxin]-dithiol + 3'-phosphoadenylyl sulfate
- CysE, Serine acetyltransferase (COG1045; EC 2.3.1.30): EIO64_RS06075 (WP_021749617.1, 228 aa)
  L-serine + acetyl-CoA = O-acetyl-L-serine + CoA
- CysK, Cysteine synthase (COG0031; EC 2.5.1.47): EIO64_RS02540 (WP_136890745.1, 309 aa), EIO64_RS16750 (WP_136891653.1, 491 aa)
  O-acetyl-L-serine + hydrogen sulfide = L-cysteine + acetate
Not found in this genome: CysN (COG2895), MET3 (COG2046), CysC (COG0529), CysJ (COG0369), CysI (COG0155)
